A KEGG organism pathway
Organism: Watersipora subatra (red ripple bryozoan) (Eukaryotes > Animals > other Protostomes > Bryozoa)
Derived from the reference map by orthology, which does not show that the pathway is active here.
Only part of this genome's gene assignments is listed here.

[Reactions]
* Propanoyl-CoA <=> Propenoyl-CoA. Propanoyl-CoA + Oxygen <=> Propenoyl-CoA + Hydrogen peroxide (R12356, EC 1.3.3.6). Catalysed by acyl-CoA oxidase: 137387080, 137403608.
* Propanoyl-CoA => (S)-Methylmalonyl-CoA. ATP + Propanoyl-CoA + HCO3- <=> ADP + Orthophosphate + (S)-Methylmalonyl-CoA (R01859, EC 6.4.1.3). Catalysed by propionyl-CoA carboxylase beta subunit: 137406621.
* Propanoyl-CoA <=> Propionyladenylate. Propionyladenylate + CoA <=> AMP + Propanoyl-CoA (R00926, EC 6.2.1.17). Catalysed by propionyl-CoA synthetase: 137392735.
* Propionyladenylate <=> Propanoate. ATP + Propanoate <=> Diphosphate + Propionyladenylate (R01354, EC 6.2.1.17). Catalysed by propionyl-CoA synthetase: 137392735.
* Succinate <=> Succinyl-CoA. GTP + Succinate + CoA <=> GDP + Orthophosphate + Succinyl-CoA (R00432, EC 6.2.1.4). Catalysed by succinyl-CoA synthetase alpha subunit: 137394999.

This pathway is Propanoate metabolism - Watersipora subatra (red ripple bryozoan).
KEGG pathway wsb00640
Class: Metabolism > Carbohydrate metabolism
